Organism: Aquirufa antheringensis. Proteins placed by automatic annotation (unreviewed entries).

Member: phosphatidylglycerol--prolipoprotein diacylglyceryl transferase (EC 2.5.1.145). Genes: lgt (EWU20_08935, A0A4Q9B908)
  L-cysteinyl-[prolipoprotein] + a 1,2-diacyl-sn-glycero-3-phospho-(1'-sn-glycerol) = an S-1,2-diacyl-sn-glyceryl-L-cysteinyl-[prolipoprotein] + sn-glycerol 1-phosphate + H(+) [RHEA:56712]

Pathway: lipoprotein biosynthesis (diacylglyceryl transfer) (protein modification) in Aquirufa antheringensis.
